Organism: Fusarium denticulatum. Proteins placed by automatic annotation (unreviewed entries).

Sub-pathway: acetoacetate from (S)-3-hydroxy-3-methylglutaryl-CoA
Step 1 of 1: hydroxymethylglutaryl-CoA lyase (EC 4.1.3.4). Genes: FDENT_9983 (A0A8H5TLV5)
  (3S)-3-hydroxy-3-methylglutaryl-CoA = acetoacetate + acetyl-CoA [RHEA:24404]

Pathway: (S)-3-hydroxy-3-methylglutaryl-CoA degradation (metabolic intermediate metabolism) in Fusarium denticulatum.
